AGORA2 Bacteroides intestinalis 341 DSM 17393: Butanoate metabolism
Organism: Bacteroides intestinalis 341 DSM 17393
3 reactions and 5 genes.

1. acetoin dehydrogenase complex (ACTNDH), EC 2.3.1.190
   (R)-Acetoin + CoA + NAD+ ⇌ Acetaldehyde + Acetyl-CoA + H+ + NADH  (cytosol)
   Genes: 471870.8.peg.4547 and 471870.8.peg.4548 and 471870.8.peg.4550

2. Butyrate kinase, reversible (BUTKr), EC 2.7.2.7
   ATP + Butyrate ⇌ ADP + Butanoyl phosphate  (cytosol)
   Genes: 471870.8.peg.1580

3. Phosphate butyryltransferase (EC 2.3.1.19) (PBUTT)
   Butanoyl-CoA + phosphate ⇌ Butanoyl phosphate + CoA  (cytosol)
   Genes: 471870.8.peg.1579